A KEGG organism pathway
Organism: Xanthomonas euvesicatoria pv. citrumelo F1 (Prokaryotes > Bacteria > other Gammaproteobacteria > Xanthomonas)
Genes are placed on KEGG's reference pathway by orthology. The organism may not use every step.

Reaction sequence 1 (genes listed for only part of it)
Step 1: D-Glyceraldehyde 3-phosphate + Pyruvate <=> 1-Deoxy-D-xylulose 5-phosphate. Pyruvate + D-Glyceraldehyde 3-phosphate <=> 1-Deoxy-D-xylulose 5-phosphate + CO2 (R05636, EC 2.2.1.7). Catalysed by 1-deoxy-D-xylulose-5-phosphate synthase: dxs (XACM_2547).
Step 2: 1-Deoxy-D-xylulose 5-phosphate => 2-C-Methyl-D-erythritol 4-phosphate. 2-C-Methyl-D-erythritol 4-phosphate + NADP+ <=> 1-Deoxy-D-xylulose 5-phosphate + NADPH + H+ (R05688, EC 1.1.1.267). Catalysed by 1-deoxy-D-xylulose-5-phosphate reductoisomerase: dxr (XACM_1403).
Step 3: 2-C-Methyl-D-erythritol 4-phosphate => 4-(Cytidine 5'-diphospho)-2-C-methyl-D-erythritol. 2-C-Methyl-D-erythritol 4-phosphate + CTP <=> 4-(Cytidine 5'-diphospho)-2-C-methyl-D-erythritol + Diphosphate (R05633, EC 2.7.7.60). Catalysed by 2-C-methyl-D-erythritol 4-phosphate cytidylyltransferase: ispD (XACM_1742).
Step 4: 4-(Cytidine 5'-diphospho)-2-C-methyl-D-erythritol => 2-Phospho-4-(cytidine 5'-diphospho)-2-C-methyl-D-erythritol. 4-(Cytidine 5'-diphospho)-2-C-methyl-D-erythritol + ATP <=> 2-Phospho-4-(cytidine 5'-diphospho)-2-C-methyl-D-erythritol + ADP (R05634, EC 2.7.1.148). Catalysed by 4-diphosphocytidyl-2-C-methyl-D-erythritol kinase: ipk (XACM_0927).
Step 5: 2-Phospho-4-(cytidine 5'-diphospho)-2-C-methyl-D-erythritol => 2-C-Methyl-D-erythritol 2,4-cyclodiphosphate. 2-Phospho-4-(cytidine 5'-diphospho)-2-C-methyl-D-erythritol <=> 2-C-Methyl-D-erythritol 2,4-cyclodiphosphate + CMP (R05637, EC 4.6.1.12). Catalysed by 2-C-methyl-D-erythritol 2,4-cyclodiphosphate synthase: ispF (XACM_1743).
Step 6: 2-C-Methyl-D-erythritol 2,4-cyclodiphosphate => 1-Hydroxy-2-methyl-2-butenyl 4-diphosphate. 2-C-Methyl-D-erythritol 2,4-cyclodiphosphate + 2 Reduced ferredoxin <=> 1-Hydroxy-2-methyl-2-butenyl 4-diphosphate + H2O + 2 Oxidized ferredoxin (R08689, EC 1.17.7.1). Catalysed by (E)-4-hydroxy-3-methylbut-2-enyl-diphosphate synthase: ispG (XACM_1822). Alternatively: 1-Hydroxy-2-methyl-2-butenyl 4-diphosphate + H2O + Oxidized flavodoxin <=> 2-C-Methyl-D-erythritol 2,4-cyclodiphosphate + Reduced flavodoxin (R10859, EC 1.17.7.3). Catalysed by (E)-4-hydroxy-3-methylbut-2-enyl-diphosphate synthase: ispG.
Step 7: 1-Hydroxy-2-methyl-2-butenyl 4-diphosphate => Isopentenyl diphosphate. 1-Hydroxy-2-methyl-2-butenyl 4-diphosphate + 2 Reduced ferredoxin + 2 H+ <=> Isopentenyl diphosphate + 2 Oxidized ferredoxin + H2O (R05884, EC 1.17.7.4). Catalysed by 4-hydroxy-3-methylbut-2-en-1-yl diphosphate reductase: ispH (XACM_1232).
Step 8: Isopentenyl diphosphate <=> Dimethylallyl diphosphate. Reaction R01123. No gene is listed for this step.

Reaction sequence 2 (genes listed for only part of it)
Step 1: Dimethylallyl diphosphate + Isopentenyl diphosphate => Geranyl diphosphate. Dimethylallyl diphosphate + Isopentenyl diphosphate <=> Diphosphate + Geranyl diphosphate (R01658, EC 2.5.1.1). Catalysed by farnesyl diphosphate synthase: ispA (XACM_2703).
Step 2: Geranyl diphosphate + Isopentenyl diphosphate => trans,trans-Farnesyl diphosphate. Geranyl diphosphate + Isopentenyl diphosphate <=> Diphosphate + trans,trans-Farnesyl diphosphate (R02003, EC 2.5.1.10). Catalysed by farnesyl diphosphate synthase: ispA.
Step 3: trans,trans-Farnesyl diphosphate + Isopentenyl diphosphate => Geranylgeranyl diphosphate. Reaction R02061. No gene is listed for this step.

Further reactions
* Acetyl-CoA <=> Acetoacetyl-CoA. 2 Acetyl-CoA <=> CoA + Acetoacetyl-CoA (R00238, EC 2.3.1.9). Catalysed by acetyl-CoA C-acetyltransferase: XACM_0198, thlA (XACM_1332).
* 1-Hydroxy-2-methyl-2-butenyl 4-diphosphate => Dimethylallyl diphosphate. Dimethylallyl diphosphate + 2 Oxidized ferredoxin + H2O <=> 1-Hydroxy-2-methyl-2-butenyl 4-diphosphate + 2 Reduced ferredoxin + 2 H+ (R08210, EC 1.17.7.4). Catalysed by 4-hydroxy-3-methylbut-2-en-1-yl diphosphate reductase: ispH.
* trans,trans-Farnesyl diphosphate => di-trans,poly-cis-Undecaprenyl diphosphate. trans,trans-Farnesyl diphosphate + 8 Isopentenyl diphosphate <=> di-trans,poly-cis-Undecaprenyl diphosphate + 8 Diphosphate (R06447, EC 2.5.1.31). Catalysed by undecaprenyl diphosphate synthase: uppS (XACM_1405).
* trans,trans-Farnesyl diphosphate => all-trans-Octaprenyl diphosphate. trans,trans-Farnesyl diphosphate + 5 Isopentenyl diphosphate <=> all-trans-Octaprenyl diphosphate + 5 Diphosphate (R09248, EC 2.5.1.90). Catalysed by octaprenyl-diphosphate synthase: ispB (XACM_2838).

Compounds on the reference map, across all species
Pyruvate; Acetyl-CoA; D-Glyceraldehyde 3-phosphate; Isopentenyl diphosphate; Dimethylallyl diphosphate; Acetoacetyl-CoA; Geranyl diphosphate; Geranylgeranyl diphosphate; (S)-3-Hydroxy-3-methylglutaryl-CoA; (R)-Mevalonate; trans,trans-Farnesyl diphosphate; Dolichyl diphosphate; (R)-5-Phosphomevalonate; (2E,6E)-Farnesol; (R)-5-Diphosphomevalonate; all-trans-Hexaprenyl diphosphate; cis-1,4-Polyisoprene; 2-trans,6-trans-Farnesal; all-trans-Nonaprenyl diphosphate; all-trans-Octaprenyl diphosphate; all-trans-Heptaprenyl diphosphate; Protein C-terminal S-farnesyl-L-cysteine; di-trans,poly-cis-Undecaprenyl diphosphate; Protein C-terminal S-farnesyl-L-cysteine methyl ester; Phytyl diphosphate; ditrans,polycis-Polyprenyl diphosphate; 2-C-Methyl-D-erythritol 4-phosphate; 4-(Cytidine 5'-diphospho)-2-C-methyl-D-erythritol; 2-Phospho-4-(cytidine 5'-diphospho)-2-C-methyl-D-erythritol; 1-Deoxy-D-xylulose 5-phosphate; 2-C-Methyl-D-erythritol 2,4-cyclodiphosphate; 1-Hydroxy-2-methyl-2-butenyl 4-diphosphate; Isoprene; 2-cis,6-trans-Farnesyl diphosphate; all-trans-Decaprenyl diphosphate; trans,octacis-Decaprenyl diphosphate; Farnesylcysteine; 2-cis,6-cis-Farnesyl diphosphate; tritrans,heptacis-Undecaprenyl diphosphate; trans,polycis-Polyprenyl diphosphate; S-Farnesyl protein; trans,trans-Farnesyl phosphate; Isopentenyl phosphate; (R)-Mevalonate 3-phosphate; (R)-Mevalonate 3,5-bisphosphate

The pathway described above: Terpenoid backbone biosynthesis - Xanthomonas euvesicatoria pv. citrumelo F1
KEGG pathway xax00900
Class: Metabolism > Metabolism of terpenoids and polyketides

Terpenoids, also known as isoprenoids, are a large class of natural products consisting of isoprene (C5) units. There are two biosynthetic pathways, the mevalonate pathway and the non-mevalonate pathway or the MEP/DOXP pathway, for the terpenoid building blocks: isopentenyl diphosphate (IPP) and dimethylallyl diphosphate (DMAPP). The action of prenyltransferases then generates higher-order building blocks: geranyl diphosphate (GPP), farsenyl diphosphate (FPP), and geranylgeranyl diphosphate (GGPP), which are the precursors of monoterpenoids (C10), sesquiterpenoids (C15), and diterpenoids (C20), respectively. Condensation of these building blocks gives rise to the precursors of sterols (C30) and carotenoids (C40). The MEP/DOXP pathway is absent in higher animals and fungi, but in green plants the MEP/DOXP and mevalonate pathways co-exist in separate cellular compartments. The MEP/DOXP pathway, operating in the plastids, is responsible for the formation of essential oil monoterpenes and linalyl acetate, some sesquiterpenes, diterpenes, and carotenoids and phytol. The mevalonate pathway, operating in the cytosol, gives rise to triterpenes, sterols, and most sesquiterpenes.
